SRR22360834_bin.10 (ParkinsonLab/Chicken_microbiome): adenine and adenosine salvage V
Organism: Candidatus Heritagella intestinalis
11 reactions and 2 genes.

- Phosphate + Adenosine <-> Ribose 1-phosphate + Adenine in the cytosol. Adenosine:phosphate alpha-D-ribosyltransferase (EC 2.4.2.1), encoded by k141_70396_447_1148. KEGG R01561; MetaNetX MNXR103343.
- Phosphate + Deoxyadenosine <-> Adenine + deoxyribose-1-phosphate in the cytosol. Deoxyadenosine:orthophosphate ribosyltransferase (EC 2.4.2.1), encoded by k141_70396_447_1148. KEGG R02557; MetaNetX MNXR103344.
- Phosphate + Deoxyguanosine <-> Guanine + deoxyribose-1-phosphate in the cytosol. Deoxyguanosine:orthophosphate ribosyltransferase (EC 2.4.2.2, 2.4.2.4), encoded by k141_70396_1607_2800 or k141_70396_447_1148. KEGG R01969; MetaNetX MNXR103346.
- Phosphate + Guanosine <-> Ribose 1-phosphate + Guanine in the cytosol. guanosine:phosphate alpha-D-ribosyltransferase (EC 2.4.2.1), encoded by k141_70396_447_1148. KEGG R02147; MetaNetX MNXR103345.
- Phosphate + Inosine <-> Ribose 1-phosphate + HYXN in the cytosol. inosine:phosphate alpha-D-ribosyltransferase (EC 2.4.2.1), encoded by k141_70396_447_1148. KEGG R01863; MetaNetX MNXR103347.
- Phosphate + Deoxyinosine <-> deoxyribose-1-phosphate + HYXN in the cytosol. Deoxyinosine:orthophosphate ribosyltransferase (EC 2.4.2.2, 2.4.2.4), encoded by k141_70396_1607_2800 or k141_70396_447_1148. KEGG R02748; MetaNetX MNXR103348.
- Phosphate + Deoxyuridine <-> deoxyribose-1-phosphate + Uracil in the cytosol. deoxyuridine:orthophosphate 2-deoxy-D-ribosyltransferase (EC 2.4.2.2, 2.4.2.4), encoded by k141_70396_1607_2800 or k141_70396_447_1148. KEGG R02484; MetaNetX MNXR97818.
- Phosphate + Nebularine <-> Ribose 1-phosphate + Purine in the cytosol. purine-nucleoside:phosphate ribosyltransferase (EC 2.4.2.1), encoded by k141_70396_447_1148. KEGG R08368; MetaNetX MNXR103350.
- Phosphate + N-Ribosylnicotinamide -> H+ + Ribose 1-phosphate + Nicotinamide in the cytosol. N-Ribosylnicotinamide:orthophosphate ribosyltransferase (EC 2.4.2.1), encoded by k141_70396_447_1148. KEGG R02294; MetaNetX MNXR103048.
- Phosphate + Nicotinate D-ribonucleoside -> H+ + Ribose 1-phosphate + Niacin in the cytosol. Nicotinate D-ribonucleoside:orthophosphate ribosyltransferase (EC 2.4.2.1), encoded by k141_70396_447_1148. KEGG R02295; MetaNetX MNXR102011.
- Phosphate + Xanthosine -> Ribose 1-phosphate + XAN in the cytosol. Xanthosine:orthophosphate ribosyltransferase (EC 2.4.2.1), encoded by k141_70396_447_1148. KEGG R02297; MetaNetX MNXR103349.